Complex: Predicted complex CNTF-CORO7
Organism: Homo sapiens
Complex Portal accession: CPX-11681

Components:
CNTF (Ciliary neurotrophic factor, UniProt P26441)
CORO7 (Coronin-7, UniProt P57737)

hu.MAP: huMAP3_03014.1
Evidence: machine learning method evidence used in automatic assertion (ECO:0008004)